Organism: Poseidonocella pacifica. Proteins placed by automatic annotation (unreviewed entries).

Sub-pathway: L-tryptophan from chorismate
Step 1 of 5: anthranilate synthase (EC 4.1.3.27). Genes: trpE (SAMN05421688_0554, A0A1I0VDY4)
  chorismate + L-glutamine = anthranilate + pyruvate + L-glutamate + H(+) [RHEA:21732]
Step 2 of 5: anthranilate phosphoribosyltransferase (EC 2.4.2.18). Genes: trpD (SAMN05421688_0889, A0A1I0VS36)
  N-(5-phospho-beta-D-ribosyl)anthranilate + diphosphate = 5-phospho-alpha-D-ribose 1-diphosphate + anthranilate [RHEA:11768]
Step 3 of 5: phosphoribosylanthranilate isomerase (EC 5.3.1.24). Genes: trpF (SAMN05421688_1317, A0A1I0WDY7)
  N-(5-phospho-beta-D-ribosyl)anthranilate = 1-(2-carboxyphenylamino)-1-deoxy-D-ribulose 5-phosphate [RHEA:21540]
Step 4 of 5: indole-3-glycerol-phosphate synthase (EC 4.1.1.48). Genes: trpC (SAMN05421688_0890, A0A1I0VQV3)
  1-(2-carboxyphenylamino)-1-deoxy-D-ribulose 5-phosphate + H(+) = (1S,2R)-1-C-(indol-3-yl)glycerol 3-phosphate + CO2 + H2O [RHEA:23476]
Step 5 of 5: tryptophan synthase (EC 4.2.1.20). Genes: trpA (SAMN05421688_0260, A0A1I0V3I0), trpB (SAMN05421688_1315, A0A1I0WDH8)
  (1S,2R)-1-C-(indol-3-yl)glycerol 3-phosphate + L-serine = D-glyceraldehyde 3-phosphate + L-tryptophan + H2O [RHEA:10532]

Pathway: L-tryptophan biosynthesis (amino-acid biosynthesis) in Poseidonocella pacifica.
